Tetrahydrofolate biosynthesis in Allobosea lathyri

Class: Cofactor biosynthesis. Proteins placed by automatic annotation (unreviewed entries).

Sub-pathway: 2-amino-4-hydroxy-6-hydroxymethyl-7,8-dihydropteridine diphosphate from 7,8-dihydroneopterin triphosphate
Step 3 of 4: dihydroneopterin aldolase (EC 4.1.2.25). Genes: SAMN04488115_107347 (A0A1H6BMD1)
  7,8-dihydroneopterin = 6-hydroxymethyl-7,8-dihydropterin + glycolaldehyde [RHEA:10540]

Sub-pathway: 7,8-dihydrofolate from 2-amino-4-hydroxy-6-hydroxymethyl-7,8-dihydropteridine diphosphate and 4-aminobenzoate
Step 1 of 2: dihydropteroate synthase (EC 2.5.1.15). Genes: SAMN04488115_107346 (A0A1H6BLK0)
  (7,8-dihydropterin-6-yl)methyl diphosphate + 4-aminobenzoate = 7,8-dihydropteroate + diphosphate [RHEA:19949]
Step 2 of 2: tetrahydrofolate synthase (EC 6.3.2.17). Genes: SAMN04488115_105175 (A0A1H6A444)
  (6S)-5,6,7,8-tetrahydrofolyl-(gamma-L-Glu)(n) + L-glutamate + ATP = (6S)-5,6,7,8-tetrahydrofolyl-(gamma-L-Glu)(n+1) + ADP + phosphate + H(+) [RHEA:10580]

Sub-pathway: 5,6,7,8-tetrahydrofolate from 7,8-dihydrofolate
Step 1 of 1: dihydrofolate reductase (EC 1.5.1.3). Genes: SAMN04488115_103164 (A0A1H5XAV3)
  (6S)-5,6,7,8-tetrahydrofolate + NADP(+) = 7,8-dihydrofolate + NADPH + H(+) [RHEA:15009]

Not placed at a step:
Other members. Genes: SAMN04488115_107348 (A0A1H6BLH8)
